One subsystem of EMBL GEMs Polaromonas jejuensis NBRC 106434, a genome-scale metabolic model of Polaromonas jejuensis NBRC 106434: 6 reactions and 4 genes.
The model file names no subsystems; reactions are grouped by the subsystem or pathway that their identifiers have in BiGG, VMH, KEGG or MetaCyc, so a group may be only a fragment of its pathway.

- Acetyl-CoA + Decanoyl CoA <-> 3-Oxododecanoyl-CoA + Coenzyme A in the cytosol. Acetyl CoA C acyltransferase  decanoyl CoA (EC 2.3.1.16), encoded by WP_068832821.1.
- Acetyl-CoA + Dodecanoyl CoA n C120CoA <-> 3-Oxotetradecanoyl-CoA + Coenzyme A in the cytosol. Acetyl CoA C acyltransferase  dodecanoyl CoA, encoded by WP_068832821.1.
- O2 + 2 2-Methylbutanoyl-CoA -> 2 H2O + 2 Trans-2-Methylbut-2-enoyl-CoA in the cytosol. Acyl CoA dehydrogenase  2 methylbutnoyl CoA (EC 1.3.99.2), encoded by WP_068835823.1.
- Nicotinamide adenine dinucleotide + Decanoyl CoA <-> Trans-Dec-2-enoyl-CoA + H+ + Nicotinamide adenine dinucleotide - reduced in the cytosol. Acyl CoA dehydrogenase  decanoyl CoA (EC 1.1.1, 1.3.99.3), encoded by WP_068833017.1 or WP_068835823.1.
- Nicotinamide adenine dinucleotide + Dodecanoyl CoA n C120CoA <-> H+ + Nicotinamide adenine dinucleotide - reduced + Trans Dodec 2 enoyl CoA in the cytosol. Acyl CoA dehydrogenase  dodecanoyl CoA, encoded by WP_068833017.1 or WP_068835823.1.
- Nicotinamide adenine dinucleotide + 3-Hydroxy-2-methylpropanoate -> H+ + Nicotinamide adenine dinucleotide - reduced + S Methylmalonate semialdehyde in the cytosol. 3 hydroxyacyl CoA dehydrogenase, encoded by WP_068831311.1.

Genes: WP_068832821.1, WP_068835823.1, WP_068833017.1, WP_068831311.1

Subsystem: Lipids